Amino acid metabolism > biosynthesis > shikimate family > shikimate pathway > chorismate synthase
Triticum dicoccoides, MapMan bin assignment (PLAZA 5.0)

Identifier: 4.1.5.1.6
Parent bin: Amino acid metabolism > biosynthesis > shikimate family > shikimate pathway

Genes assigned to this bin (2):
- TRIDC4AG011390
- TRIDC4BG039030
